Organism: Halogeometricum limi. Proteins placed by automatic annotation (unreviewed entries).

Sub-pathway: UDP from UMP (UMPK route)
Step 1 of 1: UMP kinase (EC 2.7.4.22). Genes: pyrH (SAMN04488124_1818, A0A1I6H6A9)
  UMP + ATP = UDP + ADP [RHEA:24400]

Sub-pathway: CTP from UDP
Step 2 of 2: CTP synthase (glutamine hydrolyzing) (EC 6.3.4.2). Genes: pyrG (SAMN04488124_2342, A0A1I6HKG9)
  UTP + L-glutamine + ATP + H2O = CTP + L-glutamate + ADP + phosphate + 2 H(+) [RHEA:26426]
  UTP + NH4(+) + ATP = CTP + ADP + phosphate + 2 H(+) [RHEA:16597]
  L-glutamine + H2O = L-glutamate + NH4(+) [RHEA:15889]

Pathway: CTP biosynthesis via de novo pathway (pyrimidine metabolism) in Halogeometricum limi.
